EMBL GEMs Thioalkalivibrio versutus D301: Vitamins and Cofactor Biosynthesis
Organism: Thioalkalivibrio versutus D301
5 reactions and 3 genes.
The model file names no subsystems; reactions are grouped by the subsystem or pathway that their identifiers have in BiGG, VMH, KEGG or MetaCyc, so a group may be only a fragment of its pathway.

reaction | equation | compartment | EC | gene rule | PMID
Hydroxymethylpyrimidine kinase (CTP) | 4-Amino-5-hydroxymethyl-2-methylpyrimidine + CTP → 4-Amino-2-methyl-5-phosphomethylpyrimidine + CDP + H+ | cytosol | - | WP_047251686.1 | -
Hydroxymethylpyrimidine kinase (UTP) | 4-Amino-5-hydroxymethyl-2-methylpyrimidine + UTP → 4-Amino-2-methyl-5-phosphomethylpyrimidine + H+ + UDP | cytosol | - | WP_047251686.1 | -
Hydroxymethylpyrimidine kinase (GTP) | 4-Amino-5-hydroxymethyl-2-methylpyrimidine + GTP → 4-Amino-2-methyl-5-phosphomethylpyrimidine + GDP + H+ | cytosol | - | WP_047251686.1 | -
2C-methyl-D-erythritol 2,4 cyclodiphosphate dehydratase | 2-C-methyl-D-erythritol 2,4-cyclodiphosphate + H+ + Ferredoxin (reduced form 4:2) → 1-hydroxy-2-methyl-2-(E)-butenyl 4-diphosphate + H2O + Ferredoxin (oxidized form 4:2) | cytosol | - | WP_018168549.1 | -
Phosphopantothenate-cysteine ligase | D-4'-Phosphopantothenate + CTP + L-Cysteine → N-((R)-4-Phosphopantothenoyl)-L-cysteine + CDP + H+ + Phosphate | cytosol | 6.3.2.5 | WP_047250590.1 | -